Pathway: Folate biosynthesis - Mariniflexile litorale
KEGG pathway mlil00790
Organism: Mariniflexile litorale (Prokaryotes > Bacteria > Bacteroidota > Mariniflexile)
Derived from the reference map by orthology, which does not show that the pathway is active here.
Only part of this genome's gene assignments is listed here.
Class: Metabolism > Metabolism of cofactors and vitamins

[Tetrahydrofolate biosynthesis, GTP => THF (module M00126, partly present)]
1. GTP => Formamidopyrimidine nucleoside triphosphate. GTP + H2O <=> Formamidopyrimidine nucleoside triphosphate (R00428, EC 3.5.4.16). Catalysed by GTP cyclohydrolase IA: folE (QLS71_011545), folE (QLS71_013345).
2. Formamidopyrimidine nucleoside triphosphate => 2,5-Diaminopyrimidine nucleoside triphosphate. Formamidopyrimidine nucleoside triphosphate + H2O <=> 2,5-Diaminopyrimidine nucleoside triphosphate + Formate (R05046, EC 3.5.4.16). Catalysed by GTP cyclohydrolase IA: folE.
3. 2,5-Diaminopyrimidine nucleoside triphosphate <=> 2,5-Diamino-6-(5'-triphosphoryl-3',4'-trihydroxy-2'-oxopentyl)-amino-4-oxopyrimidine (R05048, EC 3.5.4.16). Catalysed by GTP cyclohydrolase IA: folE.
4. 2,5-Diamino-6-(5'-triphosphoryl-3',4'-trihydroxy-2'-oxopentyl)-amino-4-oxopyrimidine => 7,8-Dihydroneopterin 3'-triphosphate. 7,8-Dihydroneopterin 3'-triphosphate + H2O <=> 2,5-Diamino-6-(5'-triphosphoryl-3',4'-trihydroxy-2'-oxopentyl)-amino-4-oxopyrimidine (R04639, EC 3.5.4.16). Catalysed by GTP cyclohydrolase IA: folE.
5. 7,8-Dihydroneopterin 3'-triphosphate => Dihydroneopterin phosphate. Reaction R04638.
6. Dihydroneopterin phosphate => 7,8-Dihydroneopterin. Reaction R04621.
- Alternative to steps 5-6: 7,8-Dihydroneopterin 3'-triphosphate => 7,8-Dihydroneopterin. 7,8-Dihydroneopterin 3'-triphosphate + 3 H2O <=> 7,8-Dihydroneopterin + 3 Orthophosphate (R04620, EC 3.1.3.1). Catalysed by alkaline phosphatase: QLS71_000660.
7. 7,8-Dihydroneopterin => 6-(Hydroxymethyl)-7,8-dihydropterin. 7,8-Dihydroneopterin <=> Glycolaldehyde + 6-(Hydroxymethyl)-7,8-dihydropterin (R03504, EC 4.1.2.25). Catalysed by 7,8-dihydroneopterin aldolase/epimerase/oxygenase: folB (QLS71_007020).
8. 6-(Hydroxymethyl)-7,8-dihydropterin => 6-Hydroxymethyl-7,8-dihydropterin diphosphate. Reaction R03503.
9. From the product of step 7: 6-(Hydroxymethyl)-7,8-dihydropterin => Dihydropteroate. 6-(Hydroxymethyl)-7,8-dihydropterin + 4-Aminobenzoate <=> Dihydropteroate + H2O (R03066, EC 2.5.1.15). Catalysed by dihydropteroate synthase: folP (QLS71_011620).
10. From the product of step 8: 6-Hydroxymethyl-7,8-dihydropterin diphosphate => Dihydropteroate. 6-Hydroxymethyl-7,8-dihydropterin diphosphate + 4-Aminobenzoate <=> Diphosphate + Dihydropteroate (R03067, EC 2.5.1.15). Catalysed by dihydropteroate synthase: folP.
11. Dihydropteroate => Dihydrofolate. ATP + Dihydropteroate + L-Glutamate <=> ADP + Orthophosphate + Dihydrofolate (R02237, EC 6.3.2.12, 6.3.2.17). Catalysed by dihydrofolate synthase / folylpolyglutamate synthase: QLS71_009925.
12. Dihydrofolate <=> Tetrahydrofolate. Tetrahydrofolate + NAD+ <=> Dihydrofolate + NADH + H+ (R00936, EC 1.5.1.3). Catalysed by dihydrofolate reductase: QLS71_004790. Alternatively: Tetrahydrofolate + NADP+ <=> Dihydrofolate + NADPH + H+ (R00939, EC 1.5.1.3). Catalysed by dihydrofolate reductase: QLS71_004790.

[PreQ1 biosynthesis, GTP => 7-Aminomethyl-7-deazaguanine (module M00988, partly present)]
1. GTP => Formamidopyrimidine nucleoside triphosphate. Reaction R00428 (folE), as in step 1 of module M00126.
2. Formamidopyrimidine nucleoside triphosphate => 2,5-Diaminopyrimidine nucleoside triphosphate. Reaction R05046 (folE), as in step 2 of module M00126.
3. 2,5-Diaminopyrimidine nucleoside triphosphate => 2,5-Diamino-6-(5'-triphosphoryl-3',4'-trihydroxy-2'-oxopentyl)-amino-4-oxopyrimidine. Reaction R05048 (folE), as in step 3 of module M00126.
4. 2,5-Diamino-6-(5'-triphosphoryl-3',4'-trihydroxy-2'-oxopentyl)-amino-4-oxopyrimidine => 7,8-Dihydroneopterin 3'-triphosphate. Reaction R04639 (folE), as in step 4 of module M00126.
5. 7,8-Dihydroneopterin 3'-triphosphate => 6-Carboxy-5,6,7,8-tetrahydropterin. 7,8-Dihydroneopterin 3'-triphosphate + H2O <=> 6-Carboxy-5,6,7,8-tetrahydropterin + Acetaldehyde + Triphosphate (R09959, EC 4.1.2.50). Catalysed by 6-pyruvoyltetrahydropterin/6-carboxytetrahydropterin synthase: QLS71_007350, QLS71_012735.
6. 6-Carboxy-5,6,7,8-tetrahydropterin => 7-Carboxy-7-carbaguanine. 6-Carboxy-5,6,7,8-tetrahydropterin <=> 7-Carboxy-7-carbaguanine + Ammonia (R10002, EC 4.3.99.3). Catalysed by 7-carboxy-7-deazaguanine synthase: QLS71_003460.
7. 7-Carboxy-7-carbaguanine => 7-Cyano-7-carbaguanine. Reaction R09978.
8. 7-Cyano-7-carbaguanine => 7-Aminomethyl-7-carbaguanine. Reaction R07605.

[Molybdenum cofactor biosynthesis, GTP => molybdenum cofactor (module M00880, partly present)]
1. GTP => (8S)-3',8-Cyclo-7,8-dihydroguanosine 5'-triphosphate. GTP + S-Adenosyl-L-methionine + Reduced acceptor <=> (8S)-3',8-Cyclo-7,8-dihydroguanosine 5'-triphosphate + 5'-Deoxyadenosine + L-Methionine + Acceptor (R09394, EC 4.1.99.22). Catalysed by GTP 3',8-cyclase: moaA (QLS71_018290).
2. (8S)-3',8-Cyclo-7,8-dihydroguanosine 5'-triphosphate => Precursor Z. (8S)-3',8-Cyclo-7,8-dihydroguanosine 5'-triphosphate + H2O <=> Precursor Z + Diphosphate (R11372, EC 4.6.1.17). Catalysed by cyclic pyranopterin monophosphate synthase: moaCB (QLS71_018295).
3. Precursor Z => Molybdopterin. Precursor Z + 2 Thiocarboxy-[sulfur-carrier protein] <=> Molybdopterin + 2 Sulfur-carrier protein (R09395, EC 2.8.1.12). Catalysed by molybdopterin synthase catalytic subunit: QLS71_018305.
4. Molybdopterin => Adenylated molybdopterin. Reaction R09726.
5. Adenylated molybdopterin => Molybdoenzyme molybdenum cofactor. Adenylated molybdopterin + Molybdate <=> Molybdoenzyme molybdenum cofactor + AMP + H2O (R09735, EC 2.10.1.1). Catalysed by molybdopterin molybdotransferase: QLS71_018335.

[Further reactions]
- GTP => 2,5-Diamino-6-(5-phospho-D-ribosylamino)pyrimidin-4(3H)-one. GTP + 4 H2O <=> Formate + 2,5-Diamino-6-(5-phospho-D-ribosylamino)pyrimidin-4(3H)-one + 2 Orthophosphate (R00425, EC 3.5.4.25). Catalysed by GTP cyclohydrolase II: ribA (QLS71_016355); 3,4-dihydroxy 2-butanone 4-phosphate synthase / GTP cyclohydrolase II: ribB (QLS71_014195).
- 7,8-Dihydroneopterin 3'-triphosphate => 6-Pyruvoyltetrahydropterin. 7,8-Dihydroneopterin 3'-triphosphate <=> 6-Pyruvoyltetrahydropterin + Triphosphate (R04286, EC 4.2.3.12). Catalysed by 6-pyruvoyltetrahydropterin/6-carboxytetrahydropterin synthase: QLS71_007350, QLS71_012735.
- 7,8-Dihydroneopterin => 7,8-Dihydroxanthopterin. 7,8-Dihydroneopterin + Oxygen <=> 7,8-Dihydroxanthopterin + Formate + Glycolaldehyde (R11037, EC 1.13.11.81). Catalysed by 7,8-dihydroneopterin aldolase/epimerase/oxygenase: folB.
- 7,8-Dihydroneopterin <=> 7,8-Dihydromonapterin (R11073, EC 5.1.99.8). Catalysed by 7,8-dihydroneopterin aldolase/epimerase/oxygenase: folB.
- Dihydrofolate <=> Folate. Dihydrofolate + NAD+ <=> Folate + NADH + H+ (R02235, EC 1.5.1.3). Catalysed by dihydrofolate reductase: QLS71_004790.
- Folate => Tetrahydrofolate. Tetrahydrofolate + 2 NAD+ <=> Folate + 2 NADH + 2 H+ (R00937, EC 1.5.1.3). Catalysed by dihydrofolate reductase: QLS71_004790.
- Tetrahydrofolate <=> THF-L-glutamate. ATP + Tetrahydrofolate + L-Glutamate <=> ADP + Orthophosphate + THF-L-glutamate (R00942, EC 6.3.2.17). Catalysed by dihydrofolate synthase / folylpolyglutamate synthase: QLS71_009925.
- Folate => Tetrahydrofolate. Tetrahydrofolate + 2 NADP+ <=> Folate + 2 NADPH + 2 H+ (R00940, EC 1.5.1.3). Catalysed by dihydrofolate reductase: QLS71_004790.
- Dihydrofolate <=> Folate. Dihydrofolate + NADP+ <=> Folate + NADPH + H+ (R02236, EC 1.5.1.3). Catalysed by dihydrofolate reductase: QLS71_004790.
- 4a-Hydroxytetrahydrobiopterin => Dihydrobiopterin. 4a-Hydroxytetrahydrobiopterin <=> Dihydrobiopterin + H2O (R04734, EC 4.2.1.96). Catalysed by 4a-hydroxytetrahydrobiopterin dehydratase: QLS71_013715.
- 7,8-Dihydrobiopterin => Tetrahydrobiopterin. Tetrahydrobiopterin + NADP+ <=> 7,8-Dihydrobiopterin + NADPH + H+ (R11765, EC 1.5.1.3). Catalysed by dihydrofolate reductase: QLS71_004790.
- Molybdoenzyme molybdenum cofactor => Guanylyl molybdenum cofactor. Molybdoenzyme molybdenum cofactor + GTP <=> Guanylyl molybdenum cofactor + Diphosphate (R11581, EC 2.7.7.77). Catalysed by molybdenum cofactor guanylyltransferase: QLS71_018320.
- Chorismate => 4-Amino-4-deoxychorismate. Chorismate + L-Glutamine <=> 4-Amino-4-deoxychorismate + L-Glutamate (R01716, EC 2.6.1.85). Catalysed by para-aminobenzoate synthetase component I: pabB (QLS71_014965).
- THF-polyglutamate <=> THF-polyglutamate. ATP + THF-polyglutamate(n) + L-Glutamate <=> ADP + Orthophosphate + THF-polyglutamate(n+1) (R04241, EC 6.3.2.17). Catalysed by dihydrofolate synthase / folylpolyglutamate synthase: QLS71_009925.
